# Alanine, aspartate and glutamate metabolism - Beta vulgaris (sugar beet)
KEGG pathway bvg00250
Organism: Beta vulgaris (sugar beet) (Eukaryotes > Plants > Eudicots > Goosefoot family)
Projected from a reference pathway through KEGG orthologs, so not all of it need apply to this organism.
Class: Metabolism > Amino acid metabolism

[GABA (gamma-Aminobutyrate) shunt (module M00027, complete in this genome)]
Step 1: L-Glutamate => 4-Aminobutanoate. L-Glutamate <=> 4-Aminobutanoate + CO2 (R00261, EC 4.1.1.15). Catalysed by glutamate decarboxylase: 104904013, 104895292, 104895293, 104895295, 104901386.
Step 2: 4-Aminobutanoate <=> Succinate semialdehyde. 4-Aminobutanoate + Pyruvate <=> Succinate semialdehyde + L-Alanine (R10178, EC 2.6.1.96). Catalysed by 4-aminobutyrate---pyruvate transaminase: 104895371.
Step 3: Succinate semialdehyde => Succinate. Succinate semialdehyde + NAD+ + H2O <=> Succinate + NADH + H+ (R00713, EC 1.2.1.24). Catalysed by succinate-semialdehyde dehydrogenase, mitochondrial: 104906363.

[Further reactions]
  L-Glutamate <=> Ammonia + 2-Oxoglutarate. L-Glutamate + NAD+ + H2O <=> 2-Oxoglutarate + Ammonia + NADH + H+ (R00243, EC 1.4.1.3). Catalysed by glutamate dehydrogenase (NAD(P)+): 104888710.
  L-Glutamine + 2-Oxoglutarate => L-Glutamate. 2 L-Glutamate + NAD+ <=> L-Glutamine + 2-Oxoglutarate + NADH + H+ (R00093, EC 1.4.1.14). Catalysed by glutamate synthase (NADH): 104888263.
  L-Glutamate <=> Ammonia + 2-Oxoglutarate. L-Glutamate + NADP+ + H2O <=> 2-Oxoglutarate + Ammonia + NADPH + H+ (R00248, EC 1.4.1.3, 1.4.1.4). Catalysed by glutamate dehydrogenase (NAD(P)+): 104888710; glutamate dehydrogenase (NADP+): 104903683.
  L-Glutamate => L-Glutamine. ATP + L-Glutamate + Ammonia <=> ADP + Orthophosphate + L-Glutamine (R00253, EC 6.3.1.2). Catalysed by glutamine synthetase: 104883503, 104902584.
  L-Glutamine => Ammonia + L-Glutamate. L-Glutamine + H2O <=> L-Glutamate + Ammonia (R00256, EC 6.3.5.5). Catalysed by carbamoyl-phosphate synthase large subunit: 104905490; carbamoyl-phosphate synthase small subunit: 104890197, 104898326.
  L-Glutamine => Carbamoyl phosphate. 2 ATP + L-Glutamine + HCO3- + H2O <=> 2 ADP + Orthophosphate + L-Glutamate + Carbamoyl phosphate (R00575, EC 6.3.5.5). Catalysed by carbamoyl-phosphate synthase large subunit: 104905490; carbamoyl-phosphate synthase small subunit: 104890197, 104898326.
  2-Oxoglutaramate => 2-Oxoglutarate. 2-Oxoglutaramate + H2O <=> 2-Oxoglutarate + Ammonia (R00269, EC 3.5.1.3). Catalysed by omega-amidase: 104886581, 104889412, 104883608.
  L-Glutamine => D-Glucosamine 6-phosphate. L-Glutamine + D-Fructose 6-phosphate <=> L-Glutamate + D-Glucosamine 6-phosphate (R00768, EC 2.6.1.16). Catalysed by glutamine---fructose-6-phosphate transaminase (isomerizing): 104907529.
  L-Glutamine => 5-Phosphoribosylamine. 5-Phosphoribosylamine + Diphosphate + L-Glutamate <=> L-Glutamine + 5-Phospho-alpha-D-ribose 1-diphosphate + H2O (R01072, EC 2.4.2.14). Catalysed by amidophosphoribosyltransferase: 104886844.
  (S)-1-Pyrroline-5-carboxylate <=> L-Glutamate. (S)-1-Pyrroline-5-carboxylate + NAD+ + 2 H2O <=> L-Glutamate + NADH + H+ (R00707, EC 1.2.1.88). Catalysed by 1-pyrroline-5-carboxylate dehydrogenase: 104894102.
  (S)-1-Pyrroline-5-carboxylate <=> L-Glutamate. (S)-1-Pyrroline-5-carboxylate + NADP+ + 2 H2O <=> L-Glutamate + NADPH + H+ (R00708, EC 1.2.1.88). Catalysed by 1-pyrroline-5-carboxylate dehydrogenase: 104894102.
  L-Alanine <=> Pyruvate. L-Alanine + 2-Oxoglutarate <=> Pyruvate + L-Glutamate (R00258, EC 2.6.1.2). Catalysed by alanine transaminase: 104899678; glutamate--glyoxylate aminotransferase: 104897276.
  L-Alanine => Pyruvate. L-Alanine + Glyoxylate <=> Pyruvate + Glycine (R00369, EC 2.6.1.44). Catalysed by alanine-glyoxylate transaminase / (R)-3-amino-2-methylpropionate-pyruvate transaminase: 104890411, 104898212; alanine-glyoxylate transaminase / serine-glyoxylate transaminase / serine-pyruvate transaminase: LOC104890063 (104890063); glutamate--glyoxylate aminotransferase: 104897276.
  2-Oxosuccinamate => Oxaloacetate. 2-Oxosuccinamate + H2O <=> Oxaloacetate + Ammonia (R00348, EC 3.5.1.3). Catalysed by omega-amidase: 104886581, 104889412, 104883608.
  L-Aspartate <=> Oxaloacetate. L-Aspartate + 2-Oxoglutarate <=> Oxaloacetate + L-Glutamate (R00355, EC 2.6.1.1). Catalysed by aspartate aminotransferase, chloroplastic: 104883049; aspartate aminotransferase, cytoplasmic: 104906385, 104902228; aspartate aminotransferase, mitochondrial: 104903410.
  L-Aspartate => Oxaloacetate. L-Aspartate + H2O + Oxygen <=> Oxaloacetate + Ammonia + Hydrogen peroxide (R00357, EC 1.4.3.16). Catalysed by L-aspartate oxidase: 104902597.
  L-Asparagine => L-Aspartate. L-Asparagine + H2O <=> L-Aspartate + Ammonia (R00485, EC 3.5.1.1). Catalysed by L-asparaginase / beta-aspartyl-peptidase: LOC104902500 (104902500), LOC104893930 (104893930).
  L-Aspartate <=> L-Asparagine. ATP + L-Aspartate + L-Glutamine + H2O <=> AMP + Diphosphate + L-Asparagine + L-Glutamate (R00578, EC 6.3.5.4). Catalysed by asparagine synthase (glutamine-hydrolysing): 104903732, 104895680, 104899932.
  L-Aspartate => N6-(1,2-Dicarboxyethyl)-AMP. GTP + IMP + L-Aspartate <=> GDP + Orthophosphate + N6-(1,2-Dicarboxyethyl)-AMP (R01135, EC 6.3.4.4). Catalysed by adenylosuccinate synthase: LOC104889274 (104889274).
  N6-(1,2-Dicarboxyethyl)-AMP => Fumarate. N6-(1,2-Dicarboxyethyl)-AMP <=> Fumarate + AMP (R01083, EC 4.3.2.2). Catalysed by adenylosuccinate lyase: 104908791.
  L-Aspartate => N-Carbamoyl-L-aspartate. Carbamoyl phosphate + L-Aspartate <=> Orthophosphate + N-Carbamoyl-L-aspartate (R01397, EC 2.1.3.2). Catalysed by aspartate carbamoyltransferase catalytic subunit: 104891706.
  L-Aspartate => N-(L-Arginino)succinate. ATP + L-Citrulline + L-Aspartate <=> AMP + Diphosphate + N-(L-Arginino)succinate (R01954, EC 6.3.4.5). Catalysed by argininosuccinate synthase: LOC104885547 (104885547).
  N-(L-Arginino)succinate => Fumarate. N-(L-Arginino)succinate <=> Fumarate + L-Arginine (R01086, EC 4.3.2.1). Catalysed by argininosuccinate lyase: 104891119.

[Compounds on the reference map, across all species]
Ammonia; Pyruvate; L-Glutamate; 2-Oxoglutarate; Oxaloacetate; L-Alanine; Succinate; L-Aspartate; L-Glutamine; Fumarate; L-Asparagine; Citrate; Carbamoyl phosphate; Succinate semialdehyde; 4-Aminobutanoate; D-Glucosamine 6-phosphate; D-Aspartate; N-Carbamoyl-L-aspartate; 2-Oxoglutaramate; N-Acetyl-L-aspartate; 2-Oxosuccinamate; 5-Phosphoribosylamine; N-(L-Arginino)succinate; N6-(1,2-Dicarboxyethyl)-AMP; (S)-1-Pyrroline-5-carboxylate; N-Acetylaspartylglutamate; beta-Citryl-L-glutamate; N-Acetylaspartylglutamylglutamate

[Modules complete in this genome]
  GABA (gamma-Aminobutyrate) shunt (M00027)

[Related pathways]
  Glycolysis / Gluconeogenesis; Citrate cycle (TCA cycle); Arginine biosynthesis; Purine metabolism; Pyrimidine metabolism; Glycine, serine and threonine metabolism; Monobactam biosynthesis; Lysine biosynthesis; Arginine and proline metabolism; Histidine metabolism; beta-Alanine metabolism; Cyanoamino acid metabolism; D-Amino acid metabolism; Glutathione metabolism; Amino sugar and nucleotide sugar metabolism; Pyruvate metabolism; Glyoxylate and dicarboxylate metabolism; Butanoate metabolism; C5-Branched dibasic acid metabolism; Nicotinate and nicotinamide metabolism; Pantothenate and CoA biosynthesis; Porphyrin metabolism; Nitrogen metabolism
